Organism: Phototrophicus methaneseepsis ZRK33, genome GCF_015500095.1 (Chloroflexota); 12 of 12 orthologous groups of one pathway present.

- ArgA, N-acetylglutamate synthase (COG1246; EC 2.3.1.1): G4Y79_RS00835 (WP_195171020.1, 154 aa), G4Y79_RS00925 (WP_195171038.1, 177 aa), G4Y79_RS00930 (WP_195171039.1, 158 aa), G4Y79_RS03585 (WP_195171543.1, 148 aa), G4Y79_RS07840 (WP_195172337.1, 155 aa), G4Y79_RS08275 (WP_195172420.1, 144 aa), G4Y79_RS08575 (WP_195172476.1, 136 aa), G4Y79_RS10360 (WP_195172817.1, 323 aa), G4Y79_RS11885 (WP_195173095.1, 160 aa), G4Y79_RS12105 (WP_195173135.1, 177 aa), G4Y79_RS20995 (WP_195170204.1, 149 aa), G4Y79_RS24340 (WP_195170845.1, 283 aa)
- ArgJ, Glutamate N-acetyltransferase (ornithine transacetylase) (COG1364; EC 2.3.1.1;EC 2.3.1.35): G4Y79_RS13400 (WP_228845237.1, 413 aa)
- ArgB, N-acetylglutamate kinase (COG0548; EC 2.7.2.8): G4Y79_RS13390 (WP_195168781.1, 262 aa), G4Y79_RS18405 (WP_195169717.1, 276 aa)
- ArgC, N-acetyl-gamma-glutamylphosphate reductase (COG0002; EC 1.2.1.38): G4Y79_RS13385 (WP_195168780.1, 334 aa), G4Y79_RS18400 (WP_195169716.1, 341 aa)
- ArgD, Acetylornithine aminotransferase (COG0160; EC 2.6.1.11): G4Y79_RS05450 (WP_195171890.1, 428 aa), G4Y79_RS15835 (WP_195169246.1, 456 aa)
- ArgD, Acetylornithine aminotransferase (COG4992; EC 2.6.1.11;EC 2.6.1.17): G4Y79_RS13395 (WP_195168782.1, 401 aa), G4Y79_RS18410 (WP_195169718.1, 398 aa)
- ArgE, Acetylornithine deacetylase (COG0624; EC 3.5.1.16): G4Y79_RS02030 (WP_228845370.1, 412 aa), G4Y79_RS11265 (WP_195172980.1, 393 aa), G4Y79_RS12190 (WP_195168556.1, 456 aa), G4Y79_RS12195 (WP_195168557.1, 455 aa), G4Y79_RS12290 (WP_195168571.1, 393 aa), G4Y79_RS16730 (WP_195169407.1, 385 aa), G4Y79_RS17695 (WP_195169583.1, 397 aa), G4Y79_RS18415 (WP_228845300.1, 354 aa), G4Y79_RS21005 (WP_195170206.1, 377 aa), G4Y79_RS21995 (WP_195170393.1, 466 aa), G4Y79_RS22410 (WP_195170474.1, 408 aa)
- CarA, Carbamoylphosphate synthase small subunit (COG0505; EC 6.3.5.5): G4Y79_RS13405 (WP_195168783.1, 378 aa)
- CarB, Carbamoylphosphate synthase large subunit (COG0458; EC 6.3.5.5): G4Y79_RS13410 (WP_195168784.1, 1074 aa)
- ArgF, Ornithine carbamoyltransferase (COG0078; EC 2.1.3.3): G4Y79_RS17675 (WP_195169579.1, 326 aa), G4Y79_RS18985 (WP_195169825.1, 305 aa)
- ArgG, Argininosuccinate synthase (COG0137; EC 6.3.4.5): G4Y79_RS14920 (WP_195169068.1, 421 aa)
- ArgH, Argininosuccinate lyase (COG0165; EC 4.3.2.1): G4Y79_RS14925 (WP_195169069.1, 460 aa)

Pathway or system: Arginine biosynthesis.
